Organism: Galdieria sulphuraria
Source: MapMan bin assignment (Mercator4 X4, Ensembl Plants 39)

FAD-dependent dehydrogenase (1):
- Gasu_14410 (glycerol-3-phosphate dehydrogenase)

Kinase (2):
Gasu_60010 Gasu_03170

MapMan bin: Lipid metabolism > lipid degradation > glycerol degradation
Identifier: 5.7.4
Parent bin: Lipid metabolism > lipid degradation
Child terms with annotated genes: Lipid metabolism > lipid degradation > glycerol degradation > FAD-dependent glycerol-3-phosphate dehydrogenase (1); Lipid metabolism > lipid degradation > glycerol degradation > glycerol kinase (2)
